Pathway: Folate transport and metabolism - Kaistella flava (ex Peng et al. 2021)
KEGG pathway kfa04981
Organism: Kaistella flava (ex Peng et al. 2021) (Prokaryotes > Bacteria > Bacteroidota > Kaistella)
Genes are placed on KEGG's reference pathway by orthology. The organism may not use every step.
Only part of this genome's gene assignments is listed here.
Class: Organismal Systems > Digestive system

## Genes
- Q73A0000_14855: dihydrofolate reductase [K00287; EC 1.5.1.3]
- metH (Q73A0000_10335): methionine synthase [K00548; EC 2.1.1.13]
- Q73A0000_10345: 5-methyltetrahydrofolate--homocysteine methyltransferase [K00548; EC 2.1.1.13]
- Q73A0000_16125: thymidylate synthase [K00560; EC 2.1.1.45]
- Q73A0000_09790: serine hydroxymethyltransferase [K00600; EC 2.1.2.1]
- Q73A0000_10520: 5-formyltetrahydrofolate cyclo-ligase [K01934; EC 6.3.3.2]
